Molybdopterin biosynthesis in Monodon monoceros

Class: Cofactor biosynthesis. Proteins placed by automatic annotation (unreviewed entries).

Member: molybdopterin synthase (EC 2.8.1.12). Genes: MOCS2 (A0A8C6AD74)
  2 [molybdopterin-synthase sulfur-carrier protein]-C-terminal-Gly-aminoethanethioate + cyclic pyranopterin phosphate + H2O = molybdopterin + 2 [molybdopterin-synthase sulfur-carrier protein]-C-terminal Gly-Gly + 2 H(+) [RHEA:26333]
Member: molybdopterin molybdotransferase (EC 2.10.1.1); molybdopterin adenylyltransferase (EC 2.7.7.75). Genes: GPHN (A0A8C6BIW8)
  adenylyl-molybdopterin + molybdate = Mo-molybdopterin + AMP + H(+) [RHEA:35047]
  molybdopterin + ATP + H(+) = adenylyl-molybdopterin + diphosphate [RHEA:31331]
Member: molybdopterin-synthase adenylyltransferase (EC 2.7.7.80); molybdopterin synthase sulfurtransferase (EC 2.8.1.11). Genes: MOCS3 (A0A8C6AHH4)
  [molybdopterin-synthase sulfur-carrier protein]-C-terminal Gly-Gly + ATP + H(+) = [molybdopterin-synthase sulfur-carrier protein]-C-terminal Gly-Gly-AMP + diphosphate [RHEA:43616]
  [molybdopterin-synthase sulfur-carrier protein]-C-terminal Gly-Gly-AMP + S-sulfanyl-L-cysteinyl-[cysteine desulfurase] + AH2 = [molybdopterin-synthase sulfur-carrier protein]-C-terminal-Gly-aminoethanethioate + L-cysteinyl-[cysteine desulfurase] + A + AMP + 2 H(+) [RHEA:48612]
Member: cyclic pyranopterin monophosphate synthase (EC 4.6.1.17); GTP 3',8-cyclase (EC 4.1.99.22). Genes: MOCS1 (A0A8C6BQV1)
  (8S)-3',8-cyclo-7,8-dihydroguanosine 5'-triphosphate = cyclic pyranopterin phosphate + diphosphate [RHEA:49580]
  GTP + AH2 + S-adenosyl-L-methionine = (8S)-3',8-cyclo-7,8-dihydroguanosine 5'-triphosphate + 5'-deoxyadenosine + L-methionine + A + H(+) [RHEA:49576]
Other members. Genes: MOCS2 (A0A8C6AIA6), GPHN (A0A8C6BJJ8)
